Chorismate biosynthesis in Paenibacillus yonginensis

Class: Metabolic intermediate biosynthesis. Proteins placed by automatic annotation (unreviewed entries).

Sub-pathway: chorismate from D-erythrose 4-phosphate and phosphoenolpyruvate
Step 2 of 7: 3-dehydroquinate synthase (EC 4.2.3.4). Genes: aroB (AWM70_09815, A0A1B1N0A1)
  7-phospho-2-dehydro-3-deoxy-D-arabino-heptonate = 3-dehydroquinate + phosphate [RHEA:21968]
Step 3 of 7: 3-dehydroquinate dehydratase (EC 4.2.1.10). Genes: aroQ (AWM70_10325, A0A1B1N0J2)
  3-dehydroquinate = 3-dehydroshikimate + H2O [RHEA:21096]
Step 4 of 7: shikimate dehydrogenase (NADP(+)) (EC 1.1.1.25); quinate/shikimate dehydrogenase [NAD(P)(+)] (EC 1.1.1.282); quinate/shikimate dehydrogenase (NAD(+)) (EC 1.1.1.24). Genes: aroE (AWM70_11830, A0A1B1N194)
  shikimate + NADP(+) = 3-dehydroshikimate + NADPH + H(+) [RHEA:17737]
  shikimate + NAD(+) = 3-dehydroshikimate + NADH + H(+) [RHEA:17741]
  L-quinate + NAD(+) = 3-dehydroquinate + NADH + H(+) [RHEA:22364]
Step 5 of 7: shikimate kinase (EC 2.7.1.71). Genes: aroK (AWM70_10810, A0A1B1N0T4)
  shikimate + ATP = 3-phosphoshikimate + ADP + H(+) [RHEA:13121]
Step 6 of 7: 3-phosphoshikimate 1-carboxyvinyltransferase (EC 2.5.1.19). Genes: aroA (AWM70_10805, A0A1B1N0T3)
  3-phosphoshikimate + phosphoenolpyruvate = 5-O-(1-carboxyvinyl)-3-phosphoshikimate + phosphate [RHEA:21256]
Step 7 of 7: chorismate synthase (EC 4.2.3.5). Genes: aroC (AWM70_09820, A0A1B1N0A8)
  5-O-(1-carboxyvinyl)-3-phosphoshikimate = chorismate + phosphate [RHEA:21020]
